Fatty acid metabolism in Saccharomyces cerevisiae S288C (part 2 of 2)
Subsystem of ecMitoYeast_batch (mitoYeast-GEM), a genome-scale metabolic model of Saccharomyces cerevisiae S288C. It holds 184 reactions and 23 genes.

- H2O [endoplasmic reticulum membrane] + trans-hexacos-2-enoyl-CoA [endoplasmic reticulum membrane] + 2.9551e-10 holo_prot_P40857 [cytoplasm] => (S)-3-hydroxyhexacosanoyl-CoA [endoplasmic reticulum membrane]. B-hydroxyacyl-CoA dehydratase (trans-hexacos-2-enoyl-CoA) (reversible) (No1), encoded by PHS1 [YJL097W].
- H2O [endoplasmic reticulum membrane] + trans-tetracos-2-enoyl-CoA [endoplasmic reticulum membrane] + 2.9551e-10 holo_prot_P40857 [cytoplasm] => 3-hydroxytetracosanoyl-CoA [endoplasmic reticulum membrane]. B-hydroxyacyl-CoA dehydratase (trans-tetracos-2-enoyl-CoA) (reversible) (No1), encoded by PHS1 [YJL097W].
- 0.00010288 holo_prot_P40319 [cytoplasm] + pmet_r_2159 [endoplasmic reticulum membrane] => CO2 [endoplasmic reticulum membrane] + CoA [endoplasmic reticulum membrane] + 3-oxotetracosanoyl-CoA [endoplasmic reticulum membrane]. elongase II or III (3-oxotetracosanoyl-CoA) (No2), encoded by ELO3 [YLR372W].
- H2O [endoplasmic reticulum membrane] + trans-docos-2-enoyl-CoA [endoplasmic reticulum membrane] + 2.9551e-10 holo_prot_P40857 [cytoplasm] => 3-hydroxydocosanoyl-CoA [endoplasmic reticulum membrane]. B-hydroxyacyl-CoA dehydratase (trans-docos-2-enoyl-CoA) (reversible) (No1), encoded by PHS1 [YJL097W].
- 0.00010288 holo_prot_P40319 [cytoplasm] + pmet_r_2158 [endoplasmic reticulum membrane] => CO2 [endoplasmic reticulum membrane] + CoA [endoplasmic reticulum membrane] + 3-oxodocosanoyl-CoA [endoplasmic reticulum membrane]. elongase II or III (3-oxodocosanoyl-CoA) (No2), encoded by ELO3 [YLR372W].
- H2O [endoplasmic reticulum membrane] + trans-icos-2-enoyl-CoA [endoplasmic reticulum membrane] + 2.9551e-10 holo_prot_P40857 [cytoplasm] => 3-hydroxyicosanoyl-CoA [endoplasmic reticulum membrane]. B-hydroxyacyl-CoA dehydratase (trans-icos-2-enoyl-CoA) (reversible) (No1), encoded by PHS1 [YJL097W].
- 0.00010288 holo_prot_P40319 [cytoplasm] + pmet_r_2157 [endoplasmic reticulum membrane] => CO2 [endoplasmic reticulum membrane] + CoA [endoplasmic reticulum membrane] + 3-oxoicosanoyl-CoA [endoplasmic reticulum membrane]. elongase II or III (3-oxoicosanoyl-CoA) (No2), encoded by ELO3 [YLR372W].
- H+ [endoplasmic reticulum membrane] + stearoyl-CoA [endoplasmic reticulum membrane] + oxygen [endoplasmic reticulum membrane] + NADH [endoplasmic reticulum membrane] + 0.00079365 holo_prot_P21147 [cytoplasm] => 2 H2O [endoplasmic reticulum membrane] + NAD [endoplasmic reticulum membrane] + oleoyl-CoA [endoplasmic reticulum membrane]. stearoyl-CoA desaturase (n-C18:0CoA -> n-C18:1CoA), ER membrane (No1), encoded by OLE1 [YGL055W].
- oleoyl-CoA + AMP + diphosphate => pmet_r_2199_REV in the endoplasmic reticulum membrane. fatty-acid--CoA ligase (octadecenoate), ER membrane (reversible) (arm), encoded by FAA4 [YMR246W] or FAA1 [YOR317W].
- 0.00079271 holo_prot_P47912 [cytoplasm] + pmet_r_2199_REV [endoplasmic reticulum membrane] => CoA [endoplasmic reticulum membrane] + ATP [endoplasmic reticulum membrane] + oleate [endoplasmic reticulum membrane]. fatty-acid--CoA ligase (octadecenoate), ER membrane (reversible) (No1), encoded by FAA4 [YMR246W].
- CoA + ATP + oleate => pmet_r_2199 in the endoplasmic reticulum membrane. fatty-acid--CoA ligase (octadecenoate), ER membrane (arm), encoded by FAA4 [YMR246W] or FAA1 [YOR317W].
- 0.0095785 holo_prot_P47912 [cytoplasm] + pmet_r_2199 [endoplasmic reticulum membrane] => oleoyl-CoA [endoplasmic reticulum membrane] + AMP [endoplasmic reticulum membrane] + diphosphate [endoplasmic reticulum membrane]. fatty-acid--CoA ligase (octadecenoate), ER membrane (No1), encoded by FAA4 [YMR246W].
- 0.0095785 holo_prot_P30624 [cytoplasm] + pmet_r_2199 [endoplasmic reticulum membrane] => oleoyl-CoA [endoplasmic reticulum membrane] + AMP [endoplasmic reticulum membrane] + diphosphate [endoplasmic reticulum membrane]. fatty-acid--CoA ligase (octadecenoate), ER membrane (No2), encoded by FAA1 [YOR317W].
- 0.00079271 holo_prot_P30624 [cytoplasm] + pmet_r_2199_REV [endoplasmic reticulum membrane] => CoA [endoplasmic reticulum membrane] + ATP [endoplasmic reticulum membrane] + oleate [endoplasmic reticulum membrane]. fatty-acid--CoA ligase (octadecenoate), ER membrane (reversible) (No2), encoded by FAA1 [YOR317W].
- stearoyl-CoA + AMP + diphosphate => pmet_r_2198_REV in the endoplasmic reticulum membrane. fatty-acid--CoA ligase (octadecanoate), ER membrane (reversible) (arm), encoded by FAA4 [YMR246W] or FAA1 [YOR317W].
- 0.00079271 holo_prot_P47912 [cytoplasm] + pmet_r_2198_REV [endoplasmic reticulum membrane] => CoA [endoplasmic reticulum membrane] + ATP [endoplasmic reticulum membrane] + stearate [endoplasmic reticulum membrane]. fatty-acid--CoA ligase (octadecanoate), ER membrane (reversible) (No1), encoded by FAA4 [YMR246W].
- CoA + ATP + stearate => pmet_r_2198 in the endoplasmic reticulum membrane. fatty-acid--CoA ligase (octadecanoate), ER membrane (arm), encoded by FAA4 [YMR246W] or FAA1 [YOR317W].
- 0.0095785 holo_prot_P47912 [cytoplasm] + pmet_r_2198 [endoplasmic reticulum membrane] => stearoyl-CoA [endoplasmic reticulum membrane] + AMP [endoplasmic reticulum membrane] + diphosphate [endoplasmic reticulum membrane]. fatty-acid--CoA ligase (octadecanoate), ER membrane (No1), encoded by FAA4 [YMR246W].
- 0.0095785 holo_prot_P30624 [cytoplasm] + pmet_r_2198 [endoplasmic reticulum membrane] => stearoyl-CoA [endoplasmic reticulum membrane] + AMP [endoplasmic reticulum membrane] + diphosphate [endoplasmic reticulum membrane]. fatty-acid--CoA ligase (octadecanoate), ER membrane (No2), encoded by FAA1 [YOR317W].
- 0.00079271 holo_prot_P30624 [cytoplasm] + pmet_r_2198_REV [endoplasmic reticulum membrane] => CoA [endoplasmic reticulum membrane] + ATP [endoplasmic reticulum membrane] + stearate [endoplasmic reticulum membrane]. fatty-acid--CoA ligase (octadecanoate), ER membrane (reversible) (No2), encoded by FAA1 [YOR317W].
- H2O [endoplasmic reticulum membrane] + trans-octadec-2-enoyl-CoA [endoplasmic reticulum membrane] + 2.9551e-10 holo_prot_P40857 [cytoplasm] => 3-hydroxyoctadecanoyl-CoA [endoplasmic reticulum membrane]. B-hydroxyacyl-CoA dehydratase (trans-octadec-2-enoyl-CoA) (reversible) (No1), encoded by PHS1 [YJL097W].
- H+ [endoplasmic reticulum membrane] + palmitoyl-CoA [endoplasmic reticulum membrane] + oxygen [endoplasmic reticulum membrane] + NADH [endoplasmic reticulum membrane] + 0.00055556 holo_prot_P21147 [cytoplasm] => 2 H2O [endoplasmic reticulum membrane] + palmitoleoyl-CoA(4-) [endoplasmic reticulum membrane] + NAD [endoplasmic reticulum membrane]. palmitoyl-CoA desaturase (n-C16:0CoA -> n-C16:1CoA), ER membrane (No1), encoded by OLE1 [YGL055W].
- palmitoleoyl-CoA(4-) + AMP + diphosphate => pmet_r_2197_REV in the endoplasmic reticulum membrane. fatty-acid--CoA ligase (hexadecenoate), ER membrane (reversible) (arm), encoded by FAA4 [YMR246W] or FAA1 [YOR317W].
- 0.00079271 holo_prot_P47912 [cytoplasm] + pmet_r_2197_REV [endoplasmic reticulum membrane] => CoA [endoplasmic reticulum membrane] + ATP [endoplasmic reticulum membrane] + palmitoleate [endoplasmic reticulum membrane]. fatty-acid--CoA ligase (hexadecenoate), ER membrane (reversible) (No1), encoded by FAA4 [YMR246W].
- CoA + ATP + palmitoleate => pmet_r_2197 in the endoplasmic reticulum membrane. fatty-acid--CoA ligase (hexadecenoate), ER membrane (arm), encoded by FAA4 [YMR246W] or FAA1 [YOR317W].
- 0.0095785 holo_prot_P47912 [cytoplasm] + pmet_r_2197 [endoplasmic reticulum membrane] => palmitoleoyl-CoA(4-) [endoplasmic reticulum membrane] + AMP [endoplasmic reticulum membrane] + diphosphate [endoplasmic reticulum membrane]. fatty-acid--CoA ligase (hexadecenoate), ER membrane (No1), encoded by FAA4 [YMR246W].
- 0.0095785 holo_prot_P30624 [cytoplasm] + pmet_r_2197 [endoplasmic reticulum membrane] => palmitoleoyl-CoA(4-) [endoplasmic reticulum membrane] + AMP [endoplasmic reticulum membrane] + diphosphate [endoplasmic reticulum membrane]. fatty-acid--CoA ligase (hexadecenoate), ER membrane (No2), encoded by FAA1 [YOR317W].
- 0.00079271 holo_prot_P30624 [cytoplasm] + pmet_r_2197_REV [endoplasmic reticulum membrane] => CoA [endoplasmic reticulum membrane] + ATP [endoplasmic reticulum membrane] + palmitoleate [endoplasmic reticulum membrane]. fatty-acid--CoA ligase (hexadecenoate), ER membrane (reversible) (No2), encoded by FAA1 [YOR317W].
- palmitoyl-CoA + AMP + diphosphate => pmet_r_2196_REV in the endoplasmic reticulum membrane. fatty-acid--CoA ligase (hexadecanoate), ER membrane (reversible) (arm), encoded by FAA4 [YMR246W] or FAA1 [YOR317W].
- 0.00079271 holo_prot_P47912 [cytoplasm] + pmet_r_2196_REV [endoplasmic reticulum membrane] => CoA [endoplasmic reticulum membrane] + ATP [endoplasmic reticulum membrane] + palmitate [endoplasmic reticulum membrane]. fatty-acid--CoA ligase (hexadecanoate), ER membrane (reversible) (No1), encoded by FAA4 [YMR246W].
- CoA + ATP + palmitate => pmet_r_2196 in the endoplasmic reticulum membrane. fatty-acid--CoA ligase (hexadecanoate), ER membrane (arm), encoded by FAA4 [YMR246W] or FAA1 [YOR317W].
- 0.0095785 holo_prot_P47912 [cytoplasm] + pmet_r_2196 [endoplasmic reticulum membrane] => palmitoyl-CoA [endoplasmic reticulum membrane] + AMP [endoplasmic reticulum membrane] + diphosphate [endoplasmic reticulum membrane]. fatty-acid--CoA ligase (hexadecanoate), ER membrane (No1), encoded by FAA4 [YMR246W].
- 0.0095785 holo_prot_P30624 [cytoplasm] + pmet_r_2196 [endoplasmic reticulum membrane] => palmitoyl-CoA [endoplasmic reticulum membrane] + AMP [endoplasmic reticulum membrane] + diphosphate [endoplasmic reticulum membrane]. fatty-acid--CoA ligase (hexadecanoate), ER membrane (No2), encoded by FAA1 [YOR317W].
- 0.00079271 holo_prot_P30624 [cytoplasm] + pmet_r_2196_REV [endoplasmic reticulum membrane] => CoA [endoplasmic reticulum membrane] + ATP [endoplasmic reticulum membrane] + palmitate [endoplasmic reticulum membrane]. fatty-acid--CoA ligase (hexadecanoate), ER membrane (reversible) (No2), encoded by FAA1 [YOR317W].
- H2O [endoplasmic reticulum membrane] + trans-hexadec-2-enoyl-CoA [endoplasmic reticulum membrane] + 2.9551e-10 holo_prot_P40857 [cytoplasm] => (S)-3-hydroxypalmitoyl-CoA [endoplasmic reticulum membrane]. B-hydroxyacyl-CoA dehydratase (trans-hexadec-2-enoyl-CoA) (reversible) (No1), encoded by PHS1 [YJL097W].
- myristoyl-CoA + AMP + diphosphate => pmet_r_2195_REV in the endoplasmic reticulum membrane. fatty-acid--CoA ligase (tetradecanoate), ER membrane (reversible) (arm), encoded by FAA4 [YMR246W] or FAA1 [YOR317W].
- 0.00079271 holo_prot_P47912 [cytoplasm] + pmet_r_2195_REV [endoplasmic reticulum membrane] => CoA [endoplasmic reticulum membrane] + ATP [endoplasmic reticulum membrane] + myristate [endoplasmic reticulum membrane]. fatty-acid--CoA ligase (tetradecanoate), ER membrane (reversible) (No1), encoded by FAA4 [YMR246W].
- CoA + ATP + myristate => pmet_r_2195 in the endoplasmic reticulum membrane. fatty-acid--CoA ligase (tetradecanoate), ER membrane (arm), encoded by FAA4 [YMR246W] or FAA1 [YOR317W].
- 0.0095785 holo_prot_P47912 [cytoplasm] + pmet_r_2195 [endoplasmic reticulum membrane] => myristoyl-CoA [endoplasmic reticulum membrane] + AMP [endoplasmic reticulum membrane] + diphosphate [endoplasmic reticulum membrane]. fatty-acid--CoA ligase (tetradecanoate), ER membrane (No1), encoded by FAA4 [YMR246W].
- 0.0095785 holo_prot_P30624 [cytoplasm] + pmet_r_2195 [endoplasmic reticulum membrane] => myristoyl-CoA [endoplasmic reticulum membrane] + AMP [endoplasmic reticulum membrane] + diphosphate [endoplasmic reticulum membrane]. fatty-acid--CoA ligase (tetradecanoate), ER membrane (No2), encoded by FAA1 [YOR317W].
- 0.00079271 holo_prot_P30624 [cytoplasm] + pmet_r_2195_REV [endoplasmic reticulum membrane] => CoA [endoplasmic reticulum membrane] + ATP [endoplasmic reticulum membrane] + myristate [endoplasmic reticulum membrane]. fatty-acid--CoA ligase (tetradecanoate), ER membrane (reversible) (No2), encoded by FAA1 [YOR317W].
- H2O [endoplasmic reticulum membrane] + trans-tetradec-2-enoyl-CoA [endoplasmic reticulum membrane] + 2.9551e-10 holo_prot_P40857 [cytoplasm] => (S)-3-hydroxytetradecanoyl-CoA [endoplasmic reticulum membrane]. B-hydroxyacyl-CoA dehydratase (trans-tetradec-2-enoyl-CoA) (reversible) (No1), encoded by PHS1 [YJL097W].
- CoA [endoplasmic reticulum membrane] + ATP [endoplasmic reticulum membrane] + laurate [endoplasmic reticulum membrane] + 0.0095785 holo_prot_P30624 [cytoplasm] => lauroyl-CoA [endoplasmic reticulum membrane] + AMP [endoplasmic reticulum membrane] + diphosphate [endoplasmic reticulum membrane]. fatty-acid--CoA ligase (dodecanoate), ER membrane (No1), encoded by FAA1 [YOR317W].
- lauroyl-CoA [endoplasmic reticulum membrane] + AMP [endoplasmic reticulum membrane] + diphosphate [endoplasmic reticulum membrane] + 0.00079271 holo_prot_P30624 [cytoplasm] => CoA [endoplasmic reticulum membrane] + ATP [endoplasmic reticulum membrane] + laurate [endoplasmic reticulum membrane]. fatty-acid--CoA ligase (dodecanoate), ER membrane (reversible) (No1), encoded by FAA1 [YOR317W].
- CoA [lipid particle] + ATP [lipid particle] + laurate [lipid particle] + 0.0095785 holo_prot_P30624 [cytoplasm] => diphosphate [lipid particle] + AMP [lipid particle] + lauroyl-CoA [lipid particle]. fatty-acid--CoA ligase (dodecanoate), lipid particle (No1), encoded by FAA1 [YOR317W].
- diphosphate [lipid particle] + AMP [lipid particle] + lauroyl-CoA [lipid particle] + 0.00079271 holo_prot_P30624 [cytoplasm] => CoA [lipid particle] + ATP [lipid particle] + laurate [lipid particle]. fatty-acid--CoA ligase (dodecanoate), lipid particle (reversible) (No1), encoded by FAA1 [YOR317W].
- CoA + ATP + myristate => pmet_r_2201 in the lipid particle. fatty-acid--CoA ligase (tetradecanoate), lipid particle (arm), encoded by FAA4 [YMR246W] or FAA1 [YOR317W].
- 0.0095785 holo_prot_P47912 [cytoplasm] + pmet_r_2201 [lipid particle] => diphosphate [lipid particle] + AMP [lipid particle] + myristoyl-CoA [lipid particle]. fatty-acid--CoA ligase (tetradecanoate), lipid particle (No1), encoded by FAA4 [YMR246W].
- diphosphate + AMP + myristoyl-CoA => pmet_r_2201_REV in the lipid particle. fatty-acid--CoA ligase (tetradecanoate), lipid particle (reversible) (arm), encoded by FAA4 [YMR246W] or FAA1 [YOR317W].
- 0.00079271 holo_prot_P47912 [cytoplasm] + pmet_r_2201_REV [lipid particle] => CoA [lipid particle] + ATP [lipid particle] + myristate [lipid particle]. fatty-acid--CoA ligase (tetradecanoate), lipid particle (reversible) (No1), encoded by FAA4 [YMR246W].
- 0.00079271 holo_prot_P30624 [cytoplasm] + pmet_r_2201_REV [lipid particle] => CoA [lipid particle] + ATP [lipid particle] + myristate [lipid particle]. fatty-acid--CoA ligase (tetradecanoate), lipid particle (reversible) (No2), encoded by FAA1 [YOR317W].
- 0.0095785 holo_prot_P30624 [cytoplasm] + pmet_r_2201 [lipid particle] => diphosphate [lipid particle] + AMP [lipid particle] + myristoyl-CoA [lipid particle]. fatty-acid--CoA ligase (tetradecanoate), lipid particle (No2), encoded by FAA1 [YOR317W].
- CoA + ATP + palmitate => pmet_r_2202 in the lipid particle. fatty-acid--CoA ligase (hexadecanoate), lipid particle (arm), encoded by FAA4 [YMR246W] or FAA1 [YOR317W].
- 0.0095785 holo_prot_P47912 [cytoplasm] + pmet_r_2202 [lipid particle] => diphosphate [lipid particle] + AMP [lipid particle] + palmitoyl-CoA [lipid particle]. fatty-acid--CoA ligase (hexadecanoate), lipid particle (No1), encoded by FAA4 [YMR246W].
- diphosphate + AMP + palmitoyl-CoA => pmet_r_2202_REV in the lipid particle. fatty-acid--CoA ligase (hexadecanoate), lipid particle (reversible) (arm), encoded by FAA4 [YMR246W] or FAA1 [YOR317W].
- 0.00079271 holo_prot_P47912 [cytoplasm] + pmet_r_2202_REV [lipid particle] => CoA [lipid particle] + ATP [lipid particle] + palmitate [lipid particle]. fatty-acid--CoA ligase (hexadecanoate), lipid particle (reversible) (No1), encoded by FAA4 [YMR246W].
- 0.00079271 holo_prot_P30624 [cytoplasm] + pmet_r_2202_REV [lipid particle] => CoA [lipid particle] + ATP [lipid particle] + palmitate [lipid particle]. fatty-acid--CoA ligase (hexadecanoate), lipid particle (reversible) (No2), encoded by FAA1 [YOR317W].
- 0.0095785 holo_prot_P30624 [cytoplasm] + pmet_r_2202 [lipid particle] => diphosphate [lipid particle] + AMP [lipid particle] + palmitoyl-CoA [lipid particle]. fatty-acid--CoA ligase (hexadecanoate), lipid particle (No2), encoded by FAA1 [YOR317W].
- CoA + ATP + palmitoleate => pmet_r_2203 in the lipid particle. fatty-acid--CoA ligase (hexadecenoate), lipid particle (arm), encoded by FAA4 [YMR246W] or FAA1 [YOR317W].
- 0.0095785 holo_prot_P47912 [cytoplasm] + pmet_r_2203 [lipid particle] => diphosphate [lipid particle] + AMP [lipid particle] + palmitoleoyl-CoA(4-) [lipid particle]. fatty-acid--CoA ligase (hexadecenoate), lipid particle (No1), encoded by FAA4 [YMR246W].
- diphosphate + AMP + palmitoleoyl-CoA(4-) => pmet_r_2203_REV in the lipid particle. fatty-acid--CoA ligase (hexadecenoate), lipid particle (reversible) (arm), encoded by FAA4 [YMR246W] or FAA1 [YOR317W].
- 0.00079271 holo_prot_P47912 [cytoplasm] + pmet_r_2203_REV [lipid particle] => CoA [lipid particle] + ATP [lipid particle] + palmitoleate [lipid particle]. fatty-acid--CoA ligase (hexadecenoate), lipid particle (reversible) (No1), encoded by FAA4 [YMR246W].
- 0.00079271 holo_prot_P30624 [cytoplasm] + pmet_r_2203_REV [lipid particle] => CoA [lipid particle] + ATP [lipid particle] + palmitoleate [lipid particle]. fatty-acid--CoA ligase (hexadecenoate), lipid particle (reversible) (No2), encoded by FAA1 [YOR317W].
- 0.0095785 holo_prot_P30624 [cytoplasm] + pmet_r_2203 [lipid particle] => diphosphate [lipid particle] + AMP [lipid particle] + palmitoleoyl-CoA(4-) [lipid particle]. fatty-acid--CoA ligase (hexadecenoate), lipid particle (No2), encoded by FAA1 [YOR317W].
- CoA + ATP + stearate => pmet_r_2204 in the lipid particle. fatty-acid--CoA ligase (octadecanoate), lipid particle (arm), encoded by FAA4 [YMR246W] or FAA1 [YOR317W].
- 0.0095785 holo_prot_P47912 [cytoplasm] + pmet_r_2204 [lipid particle] => diphosphate [lipid particle] + AMP [lipid particle] + stearoyl-CoA [lipid particle]. fatty-acid--CoA ligase (octadecanoate), lipid particle (No1), encoded by FAA4 [YMR246W].
- diphosphate + AMP + stearoyl-CoA => pmet_r_2204_REV in the lipid particle. fatty-acid--CoA ligase (octadecanoate), lipid particle (reversible) (arm), encoded by FAA4 [YMR246W] or FAA1 [YOR317W].
- 0.00079271 holo_prot_P47912 [cytoplasm] + pmet_r_2204_REV [lipid particle] => CoA [lipid particle] + ATP [lipid particle] + stearate [lipid particle]. fatty-acid--CoA ligase (octadecanoate), lipid particle (reversible) (No1), encoded by FAA4 [YMR246W].
- 0.00079271 holo_prot_P30624 [cytoplasm] + pmet_r_2204_REV [lipid particle] => CoA [lipid particle] + ATP [lipid particle] + stearate [lipid particle]. fatty-acid--CoA ligase (octadecanoate), lipid particle (reversible) (No2), encoded by FAA1 [YOR317W].
- 0.0095785 holo_prot_P30624 [cytoplasm] + pmet_r_2204 [lipid particle] => diphosphate [lipid particle] + AMP [lipid particle] + stearoyl-CoA [lipid particle]. fatty-acid--CoA ligase (octadecanoate), lipid particle (No2), encoded by FAA1 [YOR317W].
- CoA + ATP + oleate => pmet_r_2205 in the lipid particle. fatty-acid--CoA ligase (octadecenoate), lipid particle (arm), encoded by FAA4 [YMR246W] or FAA1 [YOR317W].
- 0.0095785 holo_prot_P47912 [cytoplasm] + pmet_r_2205 [lipid particle] => diphosphate [lipid particle] + AMP [lipid particle] + oleoyl-CoA [lipid particle]. fatty-acid--CoA ligase (octadecenoate), lipid particle (No1), encoded by FAA4 [YMR246W].
- diphosphate + AMP + oleoyl-CoA => pmet_r_2205_REV in the lipid particle. fatty-acid--CoA ligase (octadecenoate), lipid particle (reversible) (arm), encoded by FAA4 [YMR246W] or FAA1 [YOR317W].
- 0.00079271 holo_prot_P47912 [cytoplasm] + pmet_r_2205_REV [lipid particle] => CoA [lipid particle] + ATP [lipid particle] + oleate [lipid particle]. fatty-acid--CoA ligase (octadecenoate), lipid particle (reversible) (No1), encoded by FAA4 [YMR246W].
- 0.00079271 holo_prot_P30624 [cytoplasm] + pmet_r_2205_REV [lipid particle] => CoA [lipid particle] + ATP [lipid particle] + oleate [lipid particle]. fatty-acid--CoA ligase (octadecenoate), lipid particle (reversible) (No2), encoded by FAA1 [YOR317W].
- 0.0095785 holo_prot_P30624 [cytoplasm] + pmet_r_2205 [lipid particle] => diphosphate [lipid particle] + AMP [lipid particle] + oleoyl-CoA [lipid particle]. fatty-acid--CoA ligase (octadecenoate), lipid particle (No2), encoded by FAA1 [YOR317W].
- ATP [peroxisome] + CoA [peroxisome] + palmitoleate [peroxisome] + 0.0095785 holo_prot_P39518 [cytoplasm] => AMP [peroxisome] + diphosphate [peroxisome] + palmitoleoyl-CoA(4-) [peroxisome]. fatty-acid--CoA ligase (hexadecenoate), peroxisome (No1), encoded by FAA2 [YER015W].
- oxygen [peroxisome] + palmitoleoyl-CoA(4-) [peroxisome] + 3.2337e-05 holo_prot_P13711 [cytoplasm] => hydrogen peroxide [peroxisome] + trans-2,cis-9-hexadecadienoyl-CoA [peroxisome]. acyl-CoA oxidase (palmitoleoyl-CoA) (No1), encoded by POX1 [YGL205W].
- AMP [peroxisome] + diphosphate [peroxisome] + palmitoleoyl-CoA(4-) [peroxisome] + 0.00079271 holo_prot_P39518 [cytoplasm] => ATP [peroxisome] + CoA [peroxisome] + palmitoleate [peroxisome]. fatty-acid--CoA ligase (hexadecenoate), peroxisome (reversible) (No1), encoded by FAA2 [YER015W].
- ATP [peroxisome] + CoA [peroxisome] + oleate [peroxisome] + 0.0095785 holo_prot_P39518 [cytoplasm] => AMP [peroxisome] + diphosphate [peroxisome] + oleoyl-CoA [peroxisome]. fatty-acid--CoA ligase (octadecenoate), peroxisome (No1), encoded by FAA2 [YER015W].
- oleoyl-CoA [peroxisome] + oxygen [peroxisome] + 3.2337e-05 holo_prot_P13711 [cytoplasm] => hydrogen peroxide [peroxisome] + trans-2,cis-9-octadecadienoyl-CoA [peroxisome]. acyl-CoA oxidase (oleoyl-CoA) (No1), encoded by POX1 [YGL205W].
- AMP [peroxisome] + diphosphate [peroxisome] + oleoyl-CoA [peroxisome] + 0.00079271 holo_prot_P39518 [cytoplasm] => ATP [peroxisome] + CoA [peroxisome] + oleate [peroxisome]. fatty-acid--CoA ligase (octadecenoate), peroxisome (reversible) (No1), encoded by FAA2 [YER015W].
- ATP [cell envelope] + CoA [cell envelope] + arachidate [cell envelope] + 0.0095785 holo_prot_P39002 [cytoplasm] => AMP [cell envelope] + diphosphate [cell envelope] + icosanoyl-CoA [cell envelope]. fatty-acid--CoA ligase (arachidate), cell envelope (No1), encoded by FAA3 [YIL009W].
- AMP [cell envelope] + diphosphate [cell envelope] + icosanoyl-CoA [cell envelope] + 0.00079271 holo_prot_P39002 [cytoplasm] => ATP [cell envelope] + CoA [cell envelope] + arachidate [cell envelope]. fatty-acid--CoA ligase (arachidate), cell envelope (reversible) (No1), encoded by FAA3 [YIL009W].
- ATP [cell envelope] + CoA [cell envelope] + behenate [cell envelope] + 0.0095785 holo_prot_P39002 [cytoplasm] => AMP [cell envelope] + diphosphate [cell envelope] + docosanoyl-CoA [cell envelope]. fatty-acid--CoA ligase (behenate), cell envelope (No1), encoded by FAA3 [YIL009W].
- AMP [cell envelope] + diphosphate [cell envelope] + docosanoyl-CoA [cell envelope] + 0.00079271 holo_prot_P39002 [cytoplasm] => ATP [cell envelope] + CoA [cell envelope] + behenate [cell envelope]. fatty-acid--CoA ligase (behenate), cell envelope (reversible) (No1), encoded by FAA3 [YIL009W].
- ATP [cell envelope] + CoA [cell envelope] + lignoceric acid [cell envelope] + 0.0095785 holo_prot_P39002 [cytoplasm] => AMP [cell envelope] + diphosphate [cell envelope] + tetracosanoyl-CoA [cell envelope]. fatty-acid--CoA ligase (lignoceric acid), cell envelope (No1), encoded by FAA3 [YIL009W].
- AMP [cell envelope] + diphosphate [cell envelope] + tetracosanoyl-CoA [cell envelope] + 0.00079271 holo_prot_P39002 [cytoplasm] => ATP [cell envelope] + CoA [cell envelope] + lignoceric acid [cell envelope]. fatty-acid--CoA ligase (lignoceric acid), cell envelope (reversible) (No1), encoded by FAA3 [YIL009W].
- ATP [cell envelope] + CoA [cell envelope] + cerotic acid [cell envelope] + 0.0095785 holo_prot_P39002 [cytoplasm] => AMP [cell envelope] + diphosphate [cell envelope] + hexacosanoyl-CoA [cell envelope]. fatty-acid--CoA ligase (cerotic acid), cell envelope (No1), encoded by FAA3 [YIL009W].
- AMP [cell envelope] + diphosphate [cell envelope] + hexacosanoyl-CoA [cell envelope] + 0.00079271 holo_prot_P39002 [cytoplasm] => ATP [cell envelope] + CoA [cell envelope] + cerotic acid [cell envelope]. fatty-acid--CoA ligase (cerotic acid), cell envelope (reversible) (No1), encoded by FAA3 [YIL009W].